Target: Ubac1
Organism: Mus musculus (translated from human by orthology)
Evidence: text mining, prediction, high-throughput screens or automatic expansion of pathway diagrams; not curated as such by hand
Identifier: Q8VDI7
Protein name: Ubiquitin-associated domain-containing protein 1

Text-mined or predicted regulation:
1. Transcription factors without a cited paper, each regulates transcription of Ubac1: Atf1, Atf7, E2f5, Foxk2, Gm28047, Hsf1, Klf1, Klf13, Mynn, Neurod1, Smad5, Tcf3, Tfdp1, Zfp644, Zhx1, Zkscan1, Znf318 [ReMap, DoRothEA confidence D]; Bhlhe40, Cebpb, Chd2, Ep300, Fosl2, Foxa1, Foxa2, Gata2, Hdac2, Hey1, Hmgn3, Hnf4a, Hnf4g, Irf1, Jund, Max, Rad21, Rxra, Sin3a, Smarcc1, Sp1, Spi1, Srebf1, Tbp, Usf1, Yy1, Zbtb7a [ENCODE-distal]; Cebpa, E2f4, Esr1, Fos, Foxp1, Gata3, Runx1, Tfap2c [PAZAR, DoRothEA confidence D]; Ctcf, Egr1, Stat1 [ENCODE-distal, PAZAR, DoRothEA confidence D]; E2f1 [ARACNe-GTEx, PAZAR, DoRothEA confidence D]; E2f6, Myc [ENCODE-distal, ReMap, DoRothEA confidence D]; Ets1 [ARACNe-GTEx, ENCODE-distal, ENCODE-proximal, JASPAR, PAZAR, DoRothEA confidence B]; Gabpa, Tal1 [ENCODE-distal, ENCODE-proximal]; Nr2f1 [HOCOMOCO, ReMap, DoRothEA confidence C]; Six5 [ENCODE-proximal, ReMap, DoRothEA confidence D]; Znf263 [PAZAR, ReMap, DoRothEA confidence B]